Pathway: Ascorbate and aldarate metabolism - Geobacillus stearothermophilus
KEGG pathway gse00053
Organism: Geobacillus stearothermophilus (Prokaryotes > Bacteria > Bacilli > Geobacillus)
Projected from a reference pathway through KEGG orthologs, so not all of it need apply to this organism.
Class: Metabolism > Carbohydrate metabolism

UDP-GlcA/GalA biosynthesis, UDP-Glc => UDP-GlcA => UDP-GalA (module M00999, complete in this genome):
1. UDP-glucose => UDP-glucuronate. UDP-glucose + H2O + 2 NAD+ <=> UDP-glucuronate + 2 NADH + 2 H+ (R00286, EC 1.1.1.22). Catalysed by UDPglucose 6-dehydrogenase: GT50_08150, GT50_13890.
2. UDP-glucuronate <=> UDP-D-galacturonate (R01385, EC 5.1.3.6). Catalysed by UDP-glucuronate 4-epimerase: GT50_04880.

Further reactions:
* D-Glucuronolactone <=> D-Glucarate. D-Glucuronolactone + NAD+ + 2 H2O <=> D-Glucarate + NADH + H+ (R02957, EC 1.2.1.3). Catalysed by aldehyde dehydrogenase (NAD+): GT50_10455.
* 2,5-Dioxopentanoate <=> 2-Oxoglutarate. 2,5-Dioxopentanoate + NADP+ + H2O <=> 2-Oxoglutarate + NADPH + H+ (R00264, EC 1.2.1.3). Catalysed by aldehyde dehydrogenase (NAD+): GT50_10455.

Modules complete in this genome:
* UDP-GlcA/GalA biosynthesis, UDP-Glc => UDP-GlcA => UDP-GalA (M00999)
